Organism: Schrenkiella parvula
Source: MapMan bin assignment (PLAZA 5.0)

Genes assigned to this bin (15):
Sp3g16650, Sp3g00480, Sp6g35300, Sp7g23140, Sp2g24820, Sp6g35310, Sp4g05730, Sp7g01500, Sp6g35320, Sp6g35330, Sp6g35350, Sp6g13410, Sp6g35340, Sp2g16790, Sp1g35900

MapMan bin: Lipid metabolism > lipid droplet-associated activities > lipid droplet structural protein (OLEOSIN/OLO)
Identifier: 5.9.2
Parent bin: Lipid metabolism > lipid droplet-associated activities
